alpha-Linolenic acid metabolism - Rathayibacter tritici
KEGG pathway rtn00592
Organism: Rathayibacter tritici (Prokaryotes > Bacteria > Actinomycetota > Rathayibacter)
The steps and any description are KEGG's general ones. This genome's genes are matched to them by orthology.
Only part of this genome's gene assignments is listed here.
Class: Metabolism > Lipid metabolism

## Reactions
- OPC8-CoA => trans-2-Enoyl-OPC8-CoA. OPC8-CoA + FAD <=> trans-2-Enoyl-OPC8-CoA + FADH2 (R07888, EC 1.3.3.6). Catalysed by acyl-CoA oxidase: A6122_2500.
- 3-Oxo-OPC8-CoA => OPC6-CoA. OPC6-CoA + Acetyl-CoA <=> CoA + 3-Oxo-OPC8-CoA (R07891, EC 2.3.1.16). Catalysed by acetyl-CoA acyltransferase: A6122_1356.
- OPC6-CoA => trans-2-Enoyl-OPC6-CoA. OPC6-CoA + FAD <=> trans-2-Enoyl-OPC6-CoA + FADH2 (R07892, EC 1.3.3.6). Catalysed by acyl-CoA oxidase: A6122_2500.
- 3-Oxo-OPC6-CoA => OPC4-CoA. OPC4-CoA + Acetyl-CoA <=> CoA + 3-Oxo-OPC6-CoA (R07895, EC 2.3.1.16). Catalysed by acetyl-CoA acyltransferase: A6122_1356.
- OPC4-CoA => trans-2-Enoyl-OPC4-CoA. OPC4-CoA + FAD <=> trans-2-Enoyl-OPC4-CoA + FADH2 (R07896, EC 1.3.3.6). Catalysed by acyl-CoA oxidase: A6122_2500.
- 3-Oxo-OPC4-CoA => (+)-7-Isojasmonic acid CoA. (+)-7-Isojasmonic acid CoA + Acetyl-CoA <=> CoA + 3-Oxo-OPC4-CoA (R07899, EC 2.3.1.16). Catalysed by acetyl-CoA acyltransferase: A6122_1356.
